Organism: Geotrichum candidum. Proteins placed by automatic annotation (unreviewed entries).

Sub-pathway: S-adenosyl-L-methionine from L-methionine
Step 1 of 1: methionine adenosyltransferase (EC 2.5.1.6). Genes: BN980_GECA08s03948g (A0A0J9XBA7)
  L-methionine + ATP + H2O = S-adenosyl-L-methionine + phosphate + diphosphate [RHEA:21080]

Pathway: S-adenosyl-L-methionine biosynthesis (amino-acid biosynthesis) in Geotrichum candidum.
